Organism: Acinetobacter gerneri DSM 14967 = CIP 107464 = MTCC 9824. Proteins placed by automatic annotation (unreviewed entries).

Other members. Genes: F960_02380 (N8ZNL2)

Pathway: L-phenylalanine degradation (amino-acid degradation) in Acinetobacter gerneri DSM 14967 = CIP 107464 = MTCC 9824.
